3-deoxy-D-manno-octulosonate biosynthesis in Acinetobacter haemolyticus CIP 64.3 = MTCC 9819

Class: Carbohydrate biosynthesis. Proteins placed by automatic annotation (unreviewed entries).

Sub-pathway: 3-deoxy-D-manno-octulosonate from D-ribulose 5-phosphate
Step 2 of 3: 3-deoxy-8-phosphooctulonate synthase (EC 2.5.1.55). Genes: kdsA (F927_01116, N9GRG4)
  D-arabinose 5-phosphate + phosphoenolpyruvate + H2O = 3-deoxy-alpha-D-manno-2-octulosonate-8-phosphate + phosphate [RHEA:14053]
